NADH dehydrogenase in Kurthia zopfii NCTC404

Genome GCF_900637935.1 (Bacilli); 1 of 15 orthologous groups present.

- NuoL, Membrane H+-translocase/NADH:ubiquinone oxidoreductase subunit 5 (chain L)/Multisubunit Na+/H+ antiporter, MnhA subunit (COG1009; EC 7.1.1.2): EL223_RS03225 (WP_126344661.1, 794 aa), EL223_RS14400 (WP_126344516.1, 804 aa)
Not found in this genome: NuoB (COG0377), NuoD (COG0649), NuoK (COG0713), NuoA (COG0838), NuoJ (COG0839), NuoC (COG0852), NuoH (COG1005), NuoN (COG1007), NuoM (COG1008), NuoG (COG1034), NuoI (COG1143), NuoF (COG1894), NuoE (COG1905), NDUFA12 (COG3761)
